Organism: [Pasteurella] mairii. Proteins placed by automatic annotation (unreviewed entries).

Sub-pathway: CTP from cytidine
Step 1 of 3: uridine/cytidine kinase (EC 2.7.1.48). Genes: udk (NCTC10699_00366, A0A379B2Q0)
  cytidine + ATP = CMP + ADP + H(+) [RHEA:24674]
  uridine + ATP = UMP + ADP + H(+) [RHEA:16825]

Pathway: CTP biosynthesis via salvage pathway (pyrimidine metabolism) in [Pasteurella] mairii.
